Organism: Zea mays
Source: MapMan bin assignment (MapMan store resource 537)

Genes assigned to this bin (6):
LOC100273340 LOC100286311 LOC103638939 LOC541947 Zm00001d000064 Zm00001d048974

MapMan bin: Photosynthesis > photorespiration > glycine decarboxylase complex > lipoamide-containing component H-protein
Identifier: 1.3.4.4
Parent bin: Photosynthesis > photorespiration > glycine decarboxylase complex
